D-galactonate degradation in Aquitalea magnusonii

Class: Carbohydrate acid metabolism. Proteins placed by automatic annotation (unreviewed entries).

Sub-pathway: D-glyceraldehyde 3-phosphate and pyruvate from D-galactonate
Step 1 of 3: galactonate dehydratase (EC 4.2.1.6). Genes: dgoD (DLM_3590, A0A3G9GRH6)
  D-galactonate = 2-dehydro-3-deoxy-D-galactonate + H2O [RHEA:18649]
